Organism: Mycolicibacterium aurum. Proteins placed by automatic annotation (unreviewed entries).

Member: enoyl-[acyl-carrier-protein] reductase (NADH) (EC 1.3.1.9). Genes: inhA (NCTC10437_02605, A0A448IQP0)
  a 2,3-saturated acyl-CoA + NAD(+) = a (2E)-enoyl-CoA + NADH + H(+) [RHEA:18177]
  a 2,3-saturated acyl-[ACP] + NAD(+) = a (2E)-enoyl-[ACP] + NADH + H(+) [RHEA:10240]
Other members. Genes: kasB_1 (NCTC10437_03514, A0A3S4TZ61), kasA (NCTC10437_03513, A0A448IVI6), kasB_2 (NCTC10437_04668, A0A448IYZ6)

Pathway: mycolic acid biosynthesis (lipid metabolism) in Mycolicibacterium aurum.
